# Tyrosine metabolism - Gordonia terrae
KEGG pathway gta00350
Organism: Gordonia terrae (Prokaryotes > Bacteria > Actinomycetota > Gordonia)
The steps and any description are KEGG's general ones. This genome's genes are matched to them by orthology.
Class: Metabolism > Amino acid metabolism

Reactions
L-Tyrosine <=> 3-(4-Hydroxyphenyl)pyruvate. L-Tyrosine + 2-Oxoglutarate <=> 3-(4-Hydroxyphenyl)pyruvate + L-Glutamate (R00734, EC 2.6.1.9). Catalysed by histidinol-phosphate aminotransferase: BCM27_01915, BCM27_12320, BCM27_15165, BCM27_15840.
Homogentisate => 4-Maleylacetoacetate. Homogentisate + Oxygen <=> 4-Maleylacetoacetate (R02519, EC 1.13.11.5). Catalysed by homogentisate 1,2-dioxygenase: BCM27_06725, BCM27_24545.
3,4-Dihydroxyphenylacetaldehyde => 3,4-Dihydroxyphenylacetate. 3,4-Dihydroxyphenylacetaldehyde + NAD+ + H2O <=> 3,4-Dihydroxyphenylacetate + NADH + H+ (R03300, EC 1.2.1.39). Catalysed by phenylacetaldehyde dehydrogenase: BCM27_02615, BCM27_09440, BCM27_19715.
Tyramine => 4-Hydroxyphenylacetaldehyde. Tyramine + H2O + Oxygen <=> 4-Hydroxyphenylacetaldehyde + Ammonia + Hydrogen peroxide (R02382, EC 1.4.3.21, 1.4.3.4). Catalysed by monoamine oxidase: BCM27_12910; primary-amine oxidase: BCM27_04725, BCM27_04955.
4-Hydroxyphenylacetaldehyde <=> 4-Hydroxyphenylacetate. 4-Hydroxyphenylacetaldehyde + NAD+ + H2O <=> 4-Hydroxyphenylacetate + NADH + H+ (R02695, EC 1.2.1.39). Catalysed by phenylacetaldehyde dehydrogenase: BCM27_02615, BCM27_09440, BCM27_19715.
4-Hydroxyphenylacetaldehyde => 4-Hydroxyphenylethanol. 4-Hydroxyphenylethanol + NAD+ <=> 4-Hydroxyphenylacetaldehyde + NADH + H+ (R04304, EC 1.1.1.90). Catalysed by aryl-alcohol dehydrogenase: BCM27_04520.
Succinate semialdehyde => Succinate. Succinate semialdehyde + NAD+ + H2O <=> Succinate + NADH + H+ (R00713, EC 1.2.1.16). Catalysed by succinate-semialdehyde dehydrogenase / glutarate-semialdehyde dehydrogenase: BCM27_01175, BCM27_04620, BCM27_05650, BCM27_13730, BCM27_21055.
Succinate semialdehyde => Succinate. Succinate semialdehyde + NADP+ + H2O <=> Succinate + NADPH + H+ (R00714, EC 1.2.1.16, 1.2.1.79). Catalysed by succinate-semialdehyde dehydrogenase / glutarate-semialdehyde dehydrogenase: BCM27_01175, BCM27_04620, BCM27_05650, BCM27_13730, BCM27_21055.
Dopamine => 3,4-Dihydroxyphenylacetaldehyde. Dopamine + H2O + Oxygen <=> 3,4-Dihydroxyphenylacetaldehyde + Ammonia + Hydrogen peroxide (R04300, EC 1.4.3.21, 1.4.3.4). Catalysed by monoamine oxidase: BCM27_12910; primary-amine oxidase: BCM27_04725, BCM27_04955.
3-Methoxytyramine => 3-Methoxy-4-hydroxyphenylacetaldehyde. 3-Methoxytyramine + H2O + Oxygen <=> 3-Methoxy-4-hydroxyphenylacetaldehyde + Hydrogen peroxide + Ammonia (R04890, EC 1.4.3.4). Catalysed by monoamine oxidase: BCM27_12910.
L-Noradrenaline => 3,4-Dihydroxymandelaldehyde. L-Noradrenaline + H2O + Oxygen <=> 3,4-Dihydroxymandelaldehyde + Ammonia + Hydrogen peroxide (R02532, EC 1.4.3.4). Catalysed by monoamine oxidase: BCM27_12910.
L-Normetanephrine => 3-Methoxy-4-hydroxyphenylglycolaldehyde. L-Normetanephrine + H2O + Oxygen <=> 3-Methoxy-4-hydroxyphenylglycolaldehyde + Ammonia + Hydrogen peroxide (R04893, EC 1.4.3.4). Catalysed by monoamine oxidase: BCM27_12910.
L-Adrenaline => 3,4-Dihydroxymandelaldehyde. L-Adrenaline + H2O + Oxygen <=> 3,4-Dihydroxymandelaldehyde + Methylamine + Hydrogen peroxide (R02919, EC 1.4.3.4). Catalysed by monoamine oxidase: BCM27_12910.
L-Metanephrine => 3-Methoxy-4-hydroxyphenylglycolaldehyde. L-Metanephrine + H2O + Oxygen <=> 3-Methoxy-4-hydroxyphenylglycolaldehyde + Hydrogen peroxide + Methylamine (R04894, EC 1.4.3.4). Catalysed by monoamine oxidase: BCM27_12910.
3,4-Dihydroxyphenylethyleneglycol <=> 3,4-Dihydroxymandelaldehyde. 3,4-Dihydroxyphenylethyleneglycol + NAD+ <=> 3,4-Dihydroxymandelaldehyde + NADH + H+ (R04880, EC 1.1.1.1). Catalysed by S-(hydroxymethyl)glutathione dehydrogenase / alcohol dehydrogenase: BCM27_12880, BCM27_16030; alcohol dehydrogenase, propanol-preferring: BCM27_04430, BCM27_04540, BCM27_13390.
